UBE2E1: predicted functional interactions
Reactome functional interaction network. Organism: Homo sapiens.

UBE2E1 has a predicted functional interaction (classifier score) with ARIH2 (0.93), RNF103 (0.90), RNF115 (0.91), RNF185 (0.91), RNF20 (0.91), RNF220 (0.91), RNF25 (0.95), RNF4 (0.91), RNF5 (0.91), UBE2D4 (0.91), UBE2E3 (0.90).